Indole alkaloid biosynthesis in Ciona intestinalis
Subsystem of Path2Models BMID000000140496, a genome-scale metabolic model of Ciona intestinalis. It holds 1 reaction and 1 gene.
The model assigns no subsystems; reactions are grouped by the KEGG pathway of their KEGG reaction, so a group may be only a fragment of its pathway. Arrows are two-way because the pipeline did not curate directions.

- H(+) + L-tryptophan zwitterion <-> CO(2) + tryptaminium in the intracellular. L-Tryptophan decarboxy-lyase (EC 4.1.1.28), encoded by hdcl.